Glycerol degradation via glycerol kinase pathway in Photobacterium sanctipauli

Class: Polyol metabolism. Proteins placed by automatic annotation (unreviewed entries).

Sub-pathway: sn-glycerol 3-phosphate from glycerol
Step 1 of 1: glycerol kinase (EC 2.7.1.30). Genes: glpK (C9I98_12880, A0A2T3NSN7)
  glycerol + ATP = sn-glycerol 3-phosphate + ADP + H(+) [RHEA:21644]

Sub-pathway: glycerone phosphate from sn-glycerol 3-phosphate (anaerobic route)
Step 1 of 1: glycerol-3-phosphate dehydrogenase (EC 1.1.5.3). Genes: C9I98_19285 (A0A2T3NNU7), glpB (C9I98_19280, A0A2T3NP09)
  a quinone + sn-glycerol 3-phosphate = dihydroxyacetone phosphate + a quinol [RHEA:18977]
